# Lysine biosynthesis - Parvicella tangerina
KEGG pathway ptan00300
Organism: Parvicella tangerina (Prokaryotes > Bacteria > Bacteroidota > Parvicella)
The steps and any description are KEGG's general ones. This genome's genes are matched to them by orthology.
Only part of this genome's gene assignments is listed here.
Class: Metabolism > Amino acid metabolism

[Lysine biosynthesis, succinyl-DAP pathway, aspartate => lysine (module M00016, partly present)]
1) L-Aspartate => 4-Phospho-L-aspartate. ATP + L-Aspartate <=> ADP + 4-Phospho-L-aspartate (R00480, EC 2.7.2.4). Catalysed by aspartate kinase: lysC_1 (CRYO30217_00051), lysC_2 (CRYO30217_00673).
2) 4-Phospho-L-aspartate => L-Aspartate 4-semialdehyde. L-Aspartate 4-semialdehyde + Orthophosphate + NADP+ <=> 4-Phospho-L-aspartate + NADPH + H+ (R02291, EC 1.2.1.11). Catalysed by aspartate-semialdehyde dehydrogenase: asd2 (CRYO30217_03310).
3) L-Aspartate 4-semialdehyde => (2S,4S)-4-Hydroxy-2,3,4,5-tetrahydrodipicolinate. L-Aspartate 4-semialdehyde + Pyruvate <=> (2S,4S)-4-Hydroxy-2,3,4,5-tetrahydrodipicolinate + H2O (R10147, EC 4.3.3.7). Catalysed by 4-hydroxy-tetrahydrodipicolinate synthase: dapA (CRYO30217_01556).
4) (2S,4S)-4-Hydroxy-2,3,4,5-tetrahydrodipicolinate => 2,3,4,5-Tetrahydrodipicolinate. 2,3,4,5-Tetrahydrodipicolinate + NAD+ + H2O <=> (2S,4S)-4-Hydroxy-2,3,4,5-tetrahydrodipicolinate + NADH + H+ (R04198, EC 1.17.1.8). Catalysed by 4-hydroxy-tetrahydrodipicolinate reductase: dapB (CRYO30217_01611). Alternatively: 2,3,4,5-Tetrahydrodipicolinate + NADP+ + H2O <=> (2S,4S)-4-Hydroxy-2,3,4,5-tetrahydrodipicolinate + NADPH + H+ (R04199, EC 1.17.1.8). Catalysed by 4-hydroxy-tetrahydrodipicolinate reductase: dapB.
5) 2,3,4,5-Tetrahydrodipicolinate => N-Succinyl-2-L-amino-6-oxoheptanedioate. Succinyl-CoA + 2,3,4,5-Tetrahydrodipicolinate + H2O <=> CoA + N-Succinyl-2-L-amino-6-oxoheptanedioate (R04365, EC 2.3.1.117). Catalysed by 2,3,4,5-tetrahydropyridine-2,6-dicarboxylate N-succinyltransferase: dapD (CRYO30217_02036).
6) N-Succinyl-2-L-amino-6-oxoheptanedioate <=> N-Succinyl-LL-2,6-diaminoheptanedioate. Reaction R04475.
7) N-Succinyl-LL-2,6-diaminoheptanedioate => LL-2,6-Diaminoheptanedioate. Reaction R02734.
8) LL-2,6-Diaminoheptanedioate <=> meso-2,6-Diaminoheptanedioate (R02735, EC 5.1.1.7). Catalysed by diaminopimelate epimerase: dapF (CRYO30217_02510).
9) meso-2,6-Diaminoheptanedioate => L-Lysine. meso-2,6-Diaminoheptanedioate <=> L-Lysine + CO2 (R00451, EC 4.1.1.20). Catalysed by diaminopimelate decarboxylase: lysA_1 (CRYO30217_00672).

[Further reactions]
meso-2,6-Diaminoheptanedioate => UDP-N-acetylmuramoyl-L-alanyl-gamma-D-glutamyl-meso-2,6-diaminopimelate. ATP + UDP-N-acetylmuramoyl-L-alanyl-D-glutamate + meso-2,6-Diaminoheptanedioate <=> ADP + Orthophosphate + UDP-N-acetylmuramoyl-L-alanyl-gamma-D-glutamyl-meso-2,6-diaminopimelate (R02788, EC 6.3.2.13). Catalysed by UDP-N-acetylmuramoyl-L-alanyl-D-glutamate--2,6-diaminopimelate ligase: murE (CRYO30217_02845).
UDP-N-acetylmuramoyl-L-alanyl-gamma-D-glutamyl-meso-2,6-diaminopimelate => UDP-N-acetylmuramoyl-L-alanyl-D-glutamyl-6-carboxy-L-lysyl-D-alanyl-D-alanine. ATP + UDP-N-acetylmuramoyl-L-alanyl-gamma-D-glutamyl-meso-2,6-diaminopimelate + D-Alanyl-D-alanine <=> ADP + Orthophosphate + UDP-N-acetylmuramoyl-L-alanyl-D-glutamyl-6-carboxy-L-lysyl-D-alanyl-D-alanine (R04617, EC 6.3.2.10). Catalysed by Alr-MurF fusion protein: CRYO30217_00732; UDP-N-acetylmuramoyl-tripeptide--D-alanyl-D-alanine ligase: murF (CRYO30217_01767).
